# Pinene, camphor and geraniol degradation - Frigoriglobus tundricola
KEGG pathway ftj00907
Organism: Frigoriglobus tundricola (Prokaryotes > Bacteria > Planctomycetota > Frigoriglobus)
Derived from the reference map by orthology, which does not show that the pathway is active here.
Class: Metabolism > Metabolism of terpenoids and polyketides

Reactions:
Geraniol => Geranial. Geraniol + NADP+ <=> Geranial + NADPH + H+ (R03581, EC 1.1.1.183). Catalysed by alcohol/geraniol dehydrogenase (NADP+): FTUN_2805.
Nerol => cis-Citral. Nerol + NADP+ <=> cis-Citral + NADPH + H+ (R08083, EC 1.1.1.183). Catalysed by alcohol/geraniol dehydrogenase (NADP+): FTUN_2805.
